MapMan bin: Cell cycle organisation > organelle division > plastid division > peptidoglycan system > GlcNAc:UDP-N-acetylmuramic acid pentapeptide-PP-undecaprenol formation > enzyme MraY
Species: Durio zibethinus
Database: MapMan bin assignment (PLAZA 5.0)
Identifier: 13.6.1.8.3.1
Parent bin: Cell cycle organisation > organelle division > plastid division > peptidoglycan system > GlcNAc:UDP-N-acetylmuramic acid pentapeptide-PP-undecaprenol formation

Genes assigned to this bin (2):
- Duzib192G0778
- Duzib235G1544
